Organism: Delftia acidovorans SPH-1, genome GCF_000018665.1 (Betaproteobacteria); 8 of 9 orthologous groups of one pathway present.

- SecA, Preprotein translocase subunit SecA (COG0653): DACI_RS27815 (WP_012207295.1, 915 aa)
- SecB, Preprotein translocase subunit SecB (COG1952): DACI_RS09040 (WP_013803924.1, 151 aa)
- SecE, Preprotein translocase subunit SecE (COG0690): DACI_RS02555 (WP_012202436.1, 127 aa)
- SecG, Protein translocase subunit SecG (COG1314): DACI_RS26190 (WP_012206980.1, 130 aa)
- SecY, Preprotein translocase subunit SecY (COG0201): DACI_RS05290 (WP_012202974.1, 439 aa)
- Srp, Signal recognition particle GTPase Srp/Ffh (COG0541): DACI_RS07570 (WP_012203439.1, 464 aa)
- FtsY, Signal recognition particle GTPase FtsY (COG0552): DACI_RS08955 (WP_012203726.1, 406 aa)
- YidC, Membrane protein insertase Oxa1/YidC/SpoIIIJ (COG0706): DACI_RS30635 (WP_012207853.1, 570 aa)
Not found in this genome: Oxa1 (COG1422)

Pathway or system: Sec pathway.
